Pathway: Dioxin degradation - Sphingomonas lacunae
KEGG pathway slan00621
Organism: Sphingomonas lacunae (Prokaryotes > Bacteria > Alphaproteobacteria > Sphingomonas)
The steps and any description are KEGG's general ones. This genome's genes are matched to them by orthology.
Class: Metabolism > Xenobiotics biodegradation and metabolism

Dioxins and dioxin-like compounds, including PCDDs, PCDFs and PCBs, are persistent organic pollutants (POPs) that are resistant to environmental degradation. However, POPs can be degraded by certain microorganisms with acquisition of a novel set of enzymes, such as biphenyl degradation by Paraburkholderia xenovorans LB400 involving four novel enzymes encoded in operon-like structures. DDT, another POP, and carbazol are also known to be degraded in similar pathways.

## Reactions
  2-Hydroxy-2,4-pentadienoate => 4-Hydroxy-2-oxopentanoate. 2-Hydroxy-2,4-pentadienoate + H2O <=> 4-Hydroxy-2-oxopentanoate (R02601, EC 4.2.1.80). Catalysed by 2-keto-4-pentenoate hydratase: GV829_00245; 2-oxopent-4-enoate/cis-2-oxohex-4-enoate hydratase: GV829_01855.
  4-Hydroxy-2-oxopentanoate => Pyruvate + Acetaldehyde. Acetaldehyde + Pyruvate <=> 4-Hydroxy-2-oxopentanoate (R00750, EC 4.1.3.39). Catalysed by 4-hydroxy 2-oxovalerate aldolase: dmpG (GV829_01845).
  Acetaldehyde => Acetyl-CoA. Acetaldehyde + CoA + NAD+ <=> Acetyl-CoA + NADH + H+ (R00228, EC 1.2.1.10). Catalysed by acetaldehyde dehydrogenase: GV829_01850.
